# O-Antigen repeat unit biosynthesis - Gloeocapsa sp. PCC 7428
KEGG pathway glp00542
Organism: Gloeocapsa sp. PCC 7428 (Prokaryotes > Bacteria > Cyanobacteriota > Gloeocapsa)
The steps and any description are KEGG's general ones. This genome's genes are matched to them by orthology.
Class: Metabolism > Glycan biosynthesis and metabolism

O-antigen is a repetitive glycan polymer synthesized as the most variable part in the lipopolysaccharide (LPS) biosynthesis (map00541). Structural diversity of O-antigen repeat units results from genetic diversity as summarized here for completely sequenced Escherichia coli genomes, many of which are for pathogenic strains.

Genes:
Glo7428_2938: Glycosyl transferase, family 4, conserved region-containing protein [K02851; EC 2.7.8.33, 2.7.8.35]
Glo7428_3208: Glycosyl transferase, family 4, conserved region-containing protein [K02851; EC 2.7.8.33, 2.7.8.35]
